Organism: Mus musculus (translated from human by orthology)
Evidence: text mining, prediction, high-throughput screens or automatic expansion of pathway diagrams; not curated as such by hand

Text-mined or predicted regulation:
Wt1 induces transcription of [this gene product] [ExTRI; PMID 22172722]
Transcription factors without a cited paper, each regulates transcription of [this gene product]: Cebpa, E2f1, E2f4, Esr1, Ets1, Foxa1, Gata2, Gata3, Hnf4a, Spi1, Tfap2c [PAZAR, DoRothEA confidence D]; Glyr1 [ReMap, DoRothEA confidence D]
Phosphorylation at Ser39 by Csnk2a1 [PhosphoNetworks]

Target: Srpk1
Identifier: O70551
Protein name: SRSF protein kinase 1